Organism: Oreotrochilus melanogaster. Proteins placed by automatic annotation (unreviewed entries).

Member: succinate-semialdehyde dehydrogenase (NAD(+)) (EC 1.2.1.24); succinate-semialdehyde dehydrogenase [NAD(P)(+)] (EC 1.2.1.16). Genes: Aldh5a1 (OREMEL_R09011, A0A7L3NDX4)
  succinate semialdehyde + NAD(+) + H2O = succinate + NADH + 2 H(+) [RHEA:13217]

Pathway: 4-aminobutanoate degradation (amino-acid degradation) in Oreotrochilus melanogaster.
